Organism: Adonisia turfae CCMR0081. Proteins placed by automatic annotation (unreviewed entries).

Other members. Genes: efp (DXZ20_05160, A0A6M0RFQ8)

Pathway: polypeptide chain elongation (protein biosynthesis) in Adonisia turfae CCMR0081.
